# Nucleocytoplasmic transport - Candidatus Methanogranum gryphiswaldense
KEGG pathway meuz03013
Organism: Candidatus Methanogranum gryphiswaldense (Prokaryotes > Archaea > Thermoplasmatota > Methanogranum)
Projected from a reference pathway through KEGG orthologs, so not all of it need apply to this organism.
Class: Genetic Information Processing > Translation

The exchange of molecules between the nucleus and cytoplasm is mediated through nuclear pore complexes (NPCs) embedded in the nuclear envelope. The NPC is composed of highly conserved, distinct structural modules: the inner pore ring, the cytoplasmic and nuclear rings as well as the cytoplasmic filaments and the nuclear basket. Nuclear transport receptors (e.g. importins and exportins) mediate translocation of cargos through the NPC. Cargo proteins harbouring a nuclear export signal (NES) bind to exportins and Ran-GTP to form an export complex in the nucleoplasm. Nuclear export of bulk mRNA is provided by the non-karyopherin transport proteins TAP-p15 in a Ran-GTP-independent manner. Several EJC factors are known to function in mRNA export.

## Genes
  tuf (KRP56_01735): translation elongation factor EF-1 subunit alpha [K03231]
  KRP56_00225: hypothetical protein [K07562]
